One subsystem of EMBL GEMs Flavobacterium antarcticum DSM 19726, a genome-scale metabolic model of Flavobacterium antarcticum DSM 19726: 7 reactions and 4 genes.
The model file names no subsystems; reactions are grouped by the subsystem or pathway that their identifiers have in BiGG, VMH, KEGG or MetaCyc, so a group may be only a fragment of its pathway.

1. 4 Hydroxyphenylpyruvateoxygen oxidoreductase, EC 1.13.11.27
   3-(4-Hydroxyphenyl)pyruvate + O2 => CO2 + Homogentisate  (cytosol)
   Genes: WP_022827729.1

2. Homogentisateoxygen 1 2 oxidoreductase  decyclizing, EC 1.13.11.5
   O2 + Homogentisate => H+ + 4 Maleylacetoacetate  (cytosol)
   Genes: WP_022827730.1

3. Maleylacetoacetate isomerase, EC 5.2.1.2
   4 Maleylacetoacetate => 4 Fumarylacetoacetate  (cytosol)

4. Fumarylacetoacetase, EC 3.7.1.2
   H2O + 4 Fumarylacetoacetate => Acetoacetate + Fumarate + H+  (cytosol)
   Genes: WP_022827058.1

5. 4 carboxy 2 hydroxymuconate 6 semialdehyde dehydrogenase, EC 1.2.1.60
   H2O + Nicotinamide adenine dinucleotide + 2-Hydroxy-5-carboxymethylmuconate-Semialdehyde => 2 H+ + Nicotinamide adenine dinucleotide - reduced + 5-Carboxymethyl-2-hydroxymuconate  (cytosol)

6. 5 carboxymethyl 2 hydroxymuconate delta isomerase, EC 5.3.3.10
   5-Carboxymethyl-2-hydroxymuconate => 5-Carboxy-2-oxohept-3-enedioate  (cytosol)

7. 2-hydroxyhepta-2,4-diene-1,7-dioate isomerase
   2-Hydroxyhepta-2-4-dienedioate <=> 2-Oxohept-3-ene-1,7-dioate  (cytosol)
   Genes: WP_022827134.1

Subsystem: Tyrosine metabolism